Peroxisome - Rossellomorea sp. y25
KEGG pathway ross04146
Organism: Rossellomorea sp. y25 (Prokaryotes > Bacteria > Bacilli > Rossellomorea)
Derived from the reference map by orthology, which does not show that the pathway is active here.
Class: Cellular Processes > Transport and catabolism

Peroxisomes are essential organelles that play a key role in redox signalling and lipid homeostasis. They contribute to many crucial metabolic processes such as fatty acid oxidation, biosynthesis of ether lipids and free radical detoxification. The biogenesis of peroxisomes starts with the early peroxins PEX3, PEX16 and PEX19 and proceeds via several steps. The import of membrane proteins into peroxisomes needs PEX19 for recognition, targeting and insertion via docking at PEX3. Matrix proteins in the cytosol are recognized by peroxisomal targeting signals (PTS) and transported to the docking complex at the peroxisomal membrane. Peroxisomes' deficiencies lead to severe and often fatal inherited peroxisomal disorders (PD). PDs are usually classified in two groups. The first group is disorders of peroxisome biogenesis which include Zellweger syndrome, and the second group is single peroxisomal enzyme deficiencies.

## Genes
* V2W31_07785: fatty acid--CoA ligase family protein [K01897; EC 6.2.1.3]
* V2W31_12300: long-chain fatty acid--CoA ligase [K01897; EC 6.2.1.3]
* V2W31_16735: long-chain-fatty-acid--CoA ligase [K01897; EC 6.2.1.3]
* icd (V2W31_16930): (GenBank) NADP-dependent isocitrate dehydrogenase [K00031; EC 1.1.1.42]
* V2W31_14570: hydroxymethylglutaryl-CoA lyase [K01640; EC 4.1.3.4]
* V2W31_06530: catalase [K03781; EC 1.11.1.6]
* V2W31_18885: catalase [K03781; EC 1.11.1.6]
* V2W31_02230: superoxide dismutase family protein [K04565; EC 1.15.1.1]
* V2W31_18955: superoxide dismutase family protein [K04565; EC 1.15.1.1]
* V2W31_15320: superoxide dismutase [K04564; EC 1.15.1.1]
